Organism: Pseudoxanthomonas composti. Proteins placed by automatic annotation (unreviewed entries).

Sub-pathway: AMP from IMP
Step 1 of 2: adenylosuccinate synthase (EC 6.3.4.4). Genes: purA (EPA99_11305, A0A4Q1JUD9)
  IMP + L-aspartate + GTP = N(6)-(1,2-dicarboxyethyl)-AMP + GDP + phosphate + 2 H(+) [RHEA:15753]
Step 2 of 2: adenylosuccinate lyase (EC 4.3.2.2). Genes: EPA99_04895 (A0A4Q1JXN8)
  (2S)-2-[5-amino-1-(5-phospho-beta-D-ribosyl)imidazole-4-carboxamido]succinate = 5-amino-1-(5-phospho-beta-D-ribosyl)imidazole-4-carboxamide + fumarate [RHEA:23920]
  N(6)-(1,2-dicarboxyethyl)-AMP = fumarate + AMP [RHEA:16853]

Pathway: AMP biosynthesis via de novo pathway (purine metabolism) in Pseudoxanthomonas composti.
